# Coenzyme metabolism > NAD/NADP biosynthesis > de-novo pathway

Organism: Ceratophyllum demersum
Source: MapMan bin assignment (PLAZA 5.0)

Coenzyme metabolism > NAD/NADP biosynthesis > de-novo pathway > aspartate oxidase (1):
CDE05G0064

Coenzyme metabolism > NAD/NADP biosynthesis > de-novo pathway > quinolinate synthase (1):
CDE09G1335

Coenzyme metabolism > NAD/NADP biosynthesis > de-novo pathway > quinolinate phosphoribosyl transferase (1):
- CDE05G1915

Identifier: 7.9.1
Parent bin: Coenzyme metabolism > NAD/NADP biosynthesis
Child terms with annotated genes: Coenzyme metabolism > NAD/NADP biosynthesis > de-novo pathway > aspartate oxidase (1); Coenzyme metabolism > NAD/NADP biosynthesis > de-novo pathway > quinolinate synthase (1); Coenzyme metabolism > NAD/NADP biosynthesis > de-novo pathway > quinolinate phosphoribosyl transferase (1)
